Pathway: Valine, leucine and isoleucine degradation - Desulfosporosinus orientis
KEGG pathway dor00280
Organism: Desulfosporosinus orientis (Prokaryotes > Bacteria > Clostridia > Desulfosporosinus)
The steps and any description are KEGG's general ones. This genome's genes are matched to them by orthology.
Class: Metabolism > Amino acid metabolism

[Leucine degradation, leucine => acetoacetate + acetyl-CoA (module M00036, partly present)]
1. L-Leucine <=> 4-Methyl-2-oxopentanoate. L-Leucine + 2-Oxoglutarate <=> 4-Methyl-2-oxopentanoate + L-Glutamate (R01090, EC 2.6.1.42). Catalysed by branched-chain amino acid aminotransferase: Desor_3546, Desor_1461.
2. 4-Methyl-2-oxopentanoate + Enzyme N6-(lipoyl)lysine => [Dihydrolipoyllysine-residue (2-methylpropanoyl)transferase] S-(3-methylbutanoyl)dihydrolipoyllysine. Reaction R07601 then R07602. No gene is listed for this step.
3. [Dihydrolipoyllysine-residue (2-methylpropanoyl)transferase] S-(3-methylbutanoyl)dihydrolipoyllysine => 3-Methylbutanoyl-CoA + Enzyme N6-(dihydrolipoyl)lysine. Reaction R04097. No gene is listed for this step.
4. Enzyme N6-(dihydrolipoyl)lysine => Enzyme N6-(lipoyl)lysine. Enzyme N6-(dihydrolipoyl)lysine + NAD+ <=> Enzyme N6-(lipoyl)lysine + NADH + H+ (R07618, EC 1.8.1.4). Catalysed by dihydrolipoyl dehydrogenase: Desor_1246, Desor_4829.
5. From the product of step 3: 3-Methylbutanoyl-CoA => 3-Methylcrotonyl-CoA. 3-Methylbutanoyl-CoA + FAD <=> 3-Methylcrotonyl-CoA + FADH2 (R04095, EC 1.3.8.7). Catalysed by acyl-CoA dehydrogenase: Desor_0822, Desor_2959, Desor_2997, Desor_2998, Desor_3955, Desor_5359.
6. 3-Methylcrotonyl-CoA => 3-Methylglutaconyl-CoA. Reaction R04138. No gene is listed for this step.
7. 3-Methylglutaconyl-CoA <=> (S)-3-Hydroxy-3-methylglutaryl-CoA. (S)-3-Hydroxy-3-methylglutaryl-CoA <=> 3-Methylglutaconyl-CoA + H2O (R02085, EC 4.2.1.18). Catalysed by methylglutaconyl-CoA hydratase: Desor_1410, Desor_4204.
8. (S)-3-Hydroxy-3-methylglutaryl-CoA => Acetoacetate. Reaction R01360. No gene is listed for this step.

[Propanoyl-CoA metabolism, propanoyl-CoA => succinyl-CoA (module M00741, partly present)]
1. Propanoyl-CoA => (S)-Methylmalonyl-CoA. Reaction R01859. No gene is listed for this step.
2. (S)-Methylmalonyl-CoA <=> (R)-Methylmalonyl-CoA. (R)-Methylmalonyl-CoA <=> (S)-Methylmalonyl-CoA (R02765, EC 5.1.99.1). Catalysed by methylmalonyl-CoA/ethylmalonyl-CoA epimerase: Desor_3034.
3. (R)-Methylmalonyl-CoA <=> Succinyl-CoA (R00833, EC 5.4.99.2). Catalysed by methylmalonyl-CoA mutase, N-terminal domain: Desor_1534, Desor_3032, Desor_4214; methylmalonyl-CoA mutase, C-terminal domain: Desor_1535, Desor_3033, Desor_4213.

[Further reactions]
* L-Leucine <=> 4-Methyl-2-oxopentanoate. L-Leucine + H2O + NAD+ <=> 4-Methyl-2-oxopentanoate + Ammonia + NADH + H+ (R01088, EC 1.4.1.9). Catalysed by leucine dehydrogenase: Desor_1054.
* (S)-2-Methylbutanoyl-CoA => 2-Methylbut-2-enoyl-CoA. (S)-2-Methylbutanoyl-CoA + Acceptor <=> 2-Methylbut-2-enoyl-CoA + Reduced acceptor (R03172, EC 1.3.8.1, 1.3.8.7). Catalysed by butyryl-CoA dehydrogenase: Desor_3088, Desor_3043, Desor_3914; acyl-CoA dehydrogenase: Desor_0822, Desor_2959, Desor_2997, Desor_2998, Desor_3955, Desor_5359.
* 2-Methylacetoacetyl-CoA => Propanoyl-CoA + Acetyl-CoA. Propanoyl-CoA + Acetyl-CoA <=> CoA + 2-Methylacetoacetyl-CoA (R00927, EC 2.3.1.16). Catalysed by acetyl-CoA acyltransferase: Desor_0852, Desor_0874, Desor_1505, Desor_1227, Desor_2972, Desor_3957, Desor_1757.
* Acetyl-CoA <=> Acetoacetyl-CoA. 2 Acetyl-CoA <=> CoA + Acetoacetyl-CoA (R00238, EC 2.3.1.16, 2.3.1.9). Catalysed by acetyl-CoA C-acetyltransferase: Desor_2994, Desor_1182, Desor_1208, Desor_0836, Desor_0845, Desor_0857, Desor_1225, Desor_2528, Desor_2533, Desor_2981, Desor_2962, Desor_2975, Desor_2976, Desor_3047, Desor_2355, Desor_2568, Desor_4105, Desor_3913, Desor_3065; acetyl-CoA acyltransferase: Desor_0852, Desor_0874, Desor_1505, Desor_1227, Desor_2972, Desor_3957, Desor_1757.
* Acetyl-CoA + Acetoacetyl-CoA => (S)-3-Hydroxy-3-methylglutaryl-CoA. (S)-3-Hydroxy-3-methylglutaryl-CoA + CoA <=> Acetyl-CoA + H2O + Acetoacetyl-CoA (R01978, EC 2.3.3.10). Catalysed by hydroxymethylglutaryl-CoA synthase: Desor_2961.
* 2-Methylpropanoyl-CoA => 2-Methylprop-2-enoyl-CoA. 2-Methylpropanoyl-CoA + Acceptor <=> 2-Methylprop-2-enoyl-CoA + Reduced acceptor (R02661, EC 1.3.8.1, 1.3.8.7). Catalysed by butyryl-CoA dehydrogenase: Desor_3088, Desor_3043, Desor_3914; acyl-CoA dehydrogenase: Desor_0822, Desor_2959, Desor_2997, Desor_2998, Desor_3955, Desor_5359.
* (S)-3-Hydroxyisobutyrate <=> (S)-Methylmalonate semialdehyde. (S)-3-Hydroxyisobutyrate + NAD+ <=> (S)-Methylmalonate semialdehyde + NADH + H+ (R05066, EC 1.1.1.31). Catalysed by 3-hydroxyisobutyrate dehydrogenase: Desor_1730.
* (S)-Methylmalonate semialdehyde => Methylmalonate. (S)-Methylmalonate semialdehyde + NAD+ + H2O <=> Methylmalonate + NADH + H+ (R03869, EC 1.2.1.3). Catalysed by aldehyde dehydrogenase (NAD+): Desor_4311.
* L-Valine <=> 3-Methyl-2-oxobutanoic acid. L-Valine + 2-Oxoglutarate <=> 3-Methyl-2-oxobutanoic acid + L-Glutamate (R01214, EC 2.6.1.42). Catalysed by branched-chain amino acid aminotransferase: Desor_3546, Desor_1461.
* L-Valine <=> 3-Methyl-2-oxobutanoic acid. L-Valine + H2O + NAD+ <=> 3-Methyl-2-oxobutanoic acid + Ammonia + NADH + H+ (R01434, EC 1.4.1.9). Catalysed by leucine dehydrogenase: Desor_1054.
* L-Isoleucine <=> (S)-3-Methyl-2-oxopentanoic acid. L-Isoleucine + 2-Oxoglutarate <=> (S)-3-Methyl-2-oxopentanoic acid + L-Glutamate (R02199, EC 2.6.1.42). Catalysed by branched-chain amino acid aminotransferase: Desor_3546, Desor_1461.
* L-3-Aminoisobutanoate <=> (S)-Methylmalonate semialdehyde. L-3-Aminoisobutanoate + 2-Oxoglutarate <=> (S)-Methylmalonate semialdehyde + L-Glutamate (R04188, EC 2.6.1.22). Catalysed by 4-aminobutyrate aminotransferase / (S)-3-amino-2-methylpropionate transaminase / 5-aminovalerate transaminase: Desor_3006.
